One subsystem of phaeogem Hapterophycus canaliculatus MALE, a genome-scale metabolic model of Hapterophycus canaliculatus: 4 reactions and 31 genes.

- ethanol + NAD+ <=> acetaldehyde + NADH + H+ in the cytosol. Ethanol:NAD+ oxidoreductase, encoded by (H_canaliculatus_M_contigs8631_1_1) or (H_canaliculatus_M_contigs6978_2_1) or (H_canaliculatus_M_contigs65872_1_1) or (H_canaliculatus_M_contigs66230_1_1) or (H_canaliculatus_M_contigs6870_1_1 and H_canaliculatus_M_contigs65872_1_1 and H_canaliculatus_M_contigs27233_1_1) or (H_canaliculatus_M_contigs6978_2_1 and H_canaliculatus_M_contigs20162_1_1 and H_canaliculatus_M_contigs1992_1_1) or (H_canaliculatus_M_contigs28663_1_1) or (H_canaliculatus_M_contigs40404_1_1) or (H_canaliculatus_M_contigs16118_1_1 and H_canaliculatus_M_contigs5152_1_1 and H_canaliculatus_M_contigs8631_1_1) or (H_canaliculatus_M_contigs75203_1_1) or (H_canaliculatus_M_contigs443_1_1) or (H_canaliculatus_M_contigs16118_1_1) or (H_canaliculatus_M_contigs18084_1_1) or (H_canaliculatus_M_contigs20162_1_1) or (H_canaliculatus_M_contigs1992_1_1) or (H_canaliculatus_M_contigs6870_1_1 and H_canaliculatus_M_contigs27233_1_1) or (H_canaliculatus_M_contigs5152_1_1 and H_canaliculatus_M_contigs8631_1_1) or (H_canaliculatus_M_contigs6870_1_1) or (H_canaliculatus_M_contigs27233_1_1) or (H_canaliculatus_M_contigs22592_1_2) or (H_canaliculatus_M_contigs31364_1_1).
- acetaldehyde + CoA + NAD+ <=> NADH + acetyl-CoA + H+ in the cytosol. acetaldehyde:NAD+ oxidoreductase (CoA-acetylating), encoded by (H_canaliculatus_M_contigs28663_1_1) or (H_canaliculatus_M_contigs75056_1_1).
- phosphate + acetyl-CoA <=> acetyl phosphate + CoA in the cytosol. Acetyl-CoA:orthophosphate acetyltransferase, encoded by (H_canaliculatus_M_contigs5457_1_1) or (H_canaliculatus_M_contigs31015_3_1).
- (R)-lactate + NAD+ <=> pyruvate + NADH + H+ in the cytosol. (R)-Lactate:NAD+ oxidoreductase, encoded by (H_canaliculatus_M_contigs40255_1_1) or (H_canaliculatus_M_contigs4753_1_4 and H_canaliculatus_M_contigs44558_1_2) or (H_canaliculatus_M_contigs35484_1_1) or (H_canaliculatus_M_contigs74403_1_1) or (H_canaliculatus_M_contigs58849_1_1 and H_canaliculatus_M_contigs74403_1_1 and H_canaliculatus_M_contigs44558_1_2 and H_canaliculatus_M_contigs4753_1_4) or (H_canaliculatus_M_contigs35484_1_1 and H_canaliculatus_M_contigs2099_1_1 and H_canaliculatus_M_contigs48579_1_1 and H_canaliculatus_M_contigs43396_1_1 and H_canaliculatus_M_contigs49987_1_1 and H_canaliculatus_M_contigs40255_1_1 and H_canaliculatus_M_contigs24446_1_1) or (H_canaliculatus_M_contigs48579_1_1 and H_canaliculatus_M_contigs2099_1_1).

Genes: H_canaliculatus_M_contigs28663_1_1, H_canaliculatus_M_contigs75056_1_1, H_canaliculatus_M_contigs8631_1_1, H_canaliculatus_M_contigs6978_2_1, H_canaliculatus_M_contigs65872_1_1, H_canaliculatus_M_contigs66230_1_1, H_canaliculatus_M_contigs6870_1_1, H_canaliculatus_M_contigs27233_1_1, H_canaliculatus_M_contigs20162_1_1, H_canaliculatus_M_contigs1992_1_1, H_canaliculatus_M_contigs40404_1_1, H_canaliculatus_M_contigs16118_1_1, H_canaliculatus_M_contigs5152_1_1, H_canaliculatus_M_contigs75203_1_1, H_canaliculatus_M_contigs443_1_1, H_canaliculatus_M_contigs18084_1_1, H_canaliculatus_M_contigs22592_1_2, H_canaliculatus_M_contigs31364_1_1, H_canaliculatus_M_contigs40255_1_1, H_canaliculatus_M_contigs4753_1_4, H_canaliculatus_M_contigs44558_1_2, H_canaliculatus_M_contigs35484_1_1, H_canaliculatus_M_contigs74403_1_1, H_canaliculatus_M_contigs58849_1_1, H_canaliculatus_M_contigs2099_1_1, H_canaliculatus_M_contigs48579_1_1, H_canaliculatus_M_contigs43396_1_1, H_canaliculatus_M_contigs49987_1_1, H_canaliculatus_M_contigs24446_1_1, H_canaliculatus_M_contigs5457_1_1, H_canaliculatus_M_contigs31015_3_1

Subsystem: superpathway of fermentation (Chlamydomonas reinhardtii)